One subsystem of EMBL GEMs Clostridium merdae Marseille P2953, a genome-scale metabolic model of Clostridium merdae Marseille P2953: 70 reactions and 10 genes.
The model file names no subsystems; reactions are grouped by the subsystem or pathway that their identifiers have in BiGG, VMH, KEGG or MetaCyc, so a group may be only a fragment of its pathway.

- 2-Acyl-sn-glycero-3-phosphoethanolamine (n-C12:0) + ATP + Dodecanoate (n-C12:0) → AMP + Phosphatidylethanolamine (didodecanoyl, n-C12:0) + Diphosphate in the cytosol. 2-acyl-glycerophospho-ethanolamine acyltransferase (n-C12:0), no gene assigned.
- 2-Acyl-sn-glycero-3-phosphoethanolamine (n-C14:0) + ATP + Tetradecanoate (n-C14:0) → AMP + Phosphatidylethanolamine (ditetradecanoyl, n-C14:0) + Diphosphate in the cytosol. 2-acyl-glycerophospho-ethanolamine acyltransferase (n-C14:0), no gene assigned.
- 2-Acyl-sn-glycero-3-phosphoethanolamine (n-C14:1) + ATP + Tetradecenoate (n-C14:1) → AMP + Phosphatidylethanolamine (ditetradec-7-enoyl, n-C14:1) + Diphosphate in the cytosol. 2-acyl-glycerophospho-ethanolamine acyltransferase (n-C14:1), no gene assigned.
- 2-Acyl-sn-glycero-3-phosphoethanolamine (n-C16:0) + ATP + Hexadecanoate (n-C16:0) → AMP + Phosphatidylethanolamine (dihexadecanoyl, n-C16:0) + Diphosphate in the cytosol. 2-acyl-glycerophospho-ethanolamine acyltransferase (n-C16:0) (EC 2.3.1.40), no gene assigned.
- 2-Acyl-sn-glycero-3-phosphoethanolamine (n-C16:1) + ATP + Hexadecenoate (n-C16:1) → AMP + Phosphatidylethanolamine (dihexadec-9enoyl, n-C16:1) + Diphosphate in the cytosol. 2-acyl-glycerophospho-ethanolamine acyltransferase (n-C16:1), no gene assigned.
- 2-Acyl-sn-glycero-3-phosphoglycerol (n-C14:0) + ATP + Tetradecanoate (n-C14:0) → AMP + Phosphatidylglycerol (ditetradecanoyl, n-C14:0) + Diphosphate in the cytosol. 2-acyl-glycerophospho-glycerol acyltransferase (n-C14:0), no gene assigned.
- 2-Acyl-sn-glycero-3-phosphoglycerol (n-C16:0) + ATP + Hexadecanoate (n-C16:0) → AMP + Phosphatidylglycerol (dihexadecanoyl, n-C16:0) + Diphosphate in the cytosol. 2-acyl-glycerophospho-glycerol acyltransferase (n-C16:0), no gene assigned.
- 1,2-Diacyl-sn-glycerol (ditetradecanoyl, n-C14:0) + ATP → ADP + H+ + 1,2-ditetradecanoyl-sn-glycerol 3-phosphate in the cytosol. Diacylglycerol kinase (n-C14:0), encoded by WP_085833236.1.
- CTP + H+ + 1,2-ditetradecanoyl-sn-glycerol 3-phosphate → CDP-1,2-ditetradecanoylglycerol + Diphosphate in the cytosol. CDP-diacylglycerol synthetase (n-C14:0) (EC 2.7.7.41), encoded by WP_085832756.1 or WP_085833276.1.
- CDP-1,2-ditetradecanoylglycerol + Glycerol 3-phosphate → CMP + H+ + Phosphatidylglycerophosphate (ditetradecanoyl, n-C14:0) in the cytosol. Phosphatidylglycerol synthase (n-C14:0), encoded by WP_085832514.1 or WP_085832666.1.
- H2O + Phosphatidylglycerophosphate (ditetradecanoyl, n-C14:0) → Phosphatidylglycerol (ditetradecanoyl, n-C14:0) + Phosphate in the cytosol. Phosphatidylglycerol phosphate phosphatase (n-C14:0), no gene assigned.
- 1,2-Diacyl-sn-glycerol (dihexadecanoyl, n-C16:0) + ATP → ADP + H+ + 1,2-dihexadecanoyl-sn-glycerol 3-phosphate in the cytosol. Diacylglycerol kinase (n-C16:0) (EC 2.7.1.107), encoded by WP_085833236.1.
- CTP + H+ + 1,2-dihexadecanoyl-sn-glycerol 3-phosphate → CDP-1,2-dihexadecanoylglycerol + Diphosphate in the cytosol. CDP-diacylglycerol synthetase (n-C16:0) (EC 2.7.7.41), encoded by WP_085832756.1 or WP_085833276.1.
- CDP-1,2-dihexadecanoylglycerol + Glycerol 3-phosphate → CMP + H+ + Phosphatidylglycerophosphate (dihexadecanoyl, n-C16:0) in the cytosol. Phosphatidylglycerol synthase (n-C16:0) (EC 2.7.8.5), encoded by WP_085832514.1 or WP_085832666.1 or WP_085832913.1.
- 1,2-Diacyl-sn-glycerol (dihexadec-9-enoyl, n-C16:1) + ATP → ADP + H+ + 1,2-dihexadec-9-enoyl-sn-glycerol 3-phosphate in the cytosol. Diacylglycerol kinase (n-C16:1), encoded by WP_085833236.1.
- CTP + H+ + 1,2-dihexadec-9-enoyl-sn-glycerol 3-phosphate → CDP-1,2-dihexadec-9-enoylglycerol + Diphosphate in the cytosol. CDP-diacylglycerol synthetase (n-C16:1) (EC 2.7.7.41), encoded by WP_085832756.1 or WP_085833276.1.
- CDP-1,2-dihexadec-9-enoylglycerol + Glycerol 3-phosphate → CMP + H+ + Phosphatidylglycerophosphate (dihexadec-9-enoyl, n-C16:1) in the cytosol. Phosphatidylglycerol synthase (n-C16:1) (EC 2.7.8.5), encoded by WP_085832514.1 or WP_085832666.1 or WP_085832913.1.
- H2O + Phosphatidylglycerophosphate (dihexadec-9-enoyl, n-C16:1) → Phosphatidylglycerol (dihexadec-9-enoyl, n-C16:1) + Phosphate in the cytosol. Phosphatidylglycerol phosphate phosphatase (n-C16:1) (EC 3.1.3.27), no gene assigned.
- 1,2-Diacyl-sn-glycerol (dioctadec-11-enoyl, n-C18:1) + ATP → ADP + H+ + 1,2-dioctadec-11-enoyl-sn-glycerol 3-phosphate in the cytosol. Diacylglycerol kinase (n-C18:1), encoded by WP_085833236.1.
- CTP + H+ + 1,2-dioctadec-11-enoyl-sn-glycerol 3-phosphate → CDP-1,2-dioctadec-11-enoylglycerol + Diphosphate in the cytosol. CDP-diacylglycerol synthetase (n-C18:1) (EC 2.7.7.41), encoded by WP_085832756.1 or WP_085833276.1.
- CDP-1,2-dioctadec-11-enoylglycerol + Glycerol 3-phosphate → CMP + H+ + Phosphatidylglycerophosphate (dioctadec-11-enoyl, n-C18:1) in the cytosol. Phosphatidylglycerol synthase (n-C18:1) (EC 2.7.8.5), encoded by WP_085832514.1 or WP_085832666.1 or WP_085832913.1.
- H2O + Phosphatidylglycerophosphate (dioctadec-11-enoyl, n-C18:1) → Phosphatidylglycerol (dioctadec-11-enoyl, n-C18:1) + Phosphate in the cytosol. Phosphatidylglycerol phosphate phosphatase (n-C18:1) (EC 3.1.3.27), no gene assigned.
- 2-Acyl-sn-glycero-3-phosphoglycerol (n-C18:0) + H2O → Glycerophosphoglycerol + H+ + Octadecanoate (n-C18:0) in the cytosol. Lysophospholipase L2 (2-acylglycerophosphoglycerol, n-C18:0), no gene assigned.
- Glycerophosphoglycerol + H2O → Glycerol + Glycerol 3-phosphate + H+ in the cytosol. Glycerophosphodiester phosphodiesterase (Glycerophosphoglycerol) (EC 3.1.4.46), no gene assigned.
- Glycerol 3-phosphate + Myristoyl-ACP (n-C14:0ACP) → 1-tetradecanoyl-sn-glycerol 3-phosphate + Acyl carrier protein in the cytosol. Glycerol-3-phosphate acyltransferase (C14:0) (EC 2.3.1.15), encoded by WP_085833659.1.
- 1-tetradecanoyl-sn-glycerol 3-phosphate + Myristoyl-ACP (n-C14:0ACP) → Acyl carrier protein + 1,2-ditetradecanoyl-sn-glycerol 3-phosphate in the cytosol. 1-tetradecanoyl-sn-glycerol 3-phosphate O-acyltransferase (n-C14:0) (EC 2.3.1.51), no gene assigned.
- Glycerol 3-phosphate + Palmitoyl-ACP (n-C16:0ACP) → 1-hexadecanoyl-sn-glycerol 3-phosphate + Acyl carrier protein in the cytosol. Glycerol-3-phosphate acyltransferase (C16:0) (EC 2.3.1.15), encoded by WP_085833659.1.
- 1-hexadecanoyl-sn-glycerol 3-phosphate + Palmitoyl-ACP (n-C16:0ACP) → Acyl carrier protein + 1,2-dihexadecanoyl-sn-glycerol 3-phosphate in the cytosol. 1-hexadecanoyl-sn-glycerol 3-phosphate O-acyltransferase (n-C16:0) (EC 2.3.1.51), encoded by WP_085833308.1.
- Glycerol 3-phosphate + Cis-hexadec-9-enoyl-[acyl-carrier protein] (n-C16:1) → 1-hexadec-9-enoyl-sn-glycerol 3-phosphate + Acyl carrier protein in the cytosol. Glycerol-3-phosphate acyltransferase (C16:1) (EC 2.3.1.15), encoded by WP_085833659.1.
- 1-hexadec-9-enoyl-sn-glycerol 3-phosphate + Cis-hexadec-9-enoyl-[acyl-carrier protein] (n-C16:1) → Acyl carrier protein + 1,2-dihexadec-9-enoyl-sn-glycerol 3-phosphate in the cytosol. 1-hexadec-7-enoyl-sn-glycerol 3-phosphate O-acyltransferase (n-C16:1) (EC 2.3.1.51), encoded by WP_085833308.1.
- Glycerol 3-phosphate + Octadecanoyl-ACP (n-C18:0ACP) → 1-octadecanoyl-sn-glycerol 3-phosphate + Acyl carrier protein in the cytosol. Glycerol-3-phosphate acyltransferase (C18:0) (EC 2.3.1.15), encoded by WP_085833659.1.
- 1-octadecanoyl-sn-glycerol 3-phosphate + Octadecanoyl-ACP (n-C18:0ACP) → Acyl carrier protein + 1,2-dioctadecanoyl-sn-glycerol 3-phosphate in the cytosol. 1-octadecanoyl-sn-glycerol 3-phosphate O-acyltransferase (n-C18:0) (EC 2.3.1.51), encoded by WP_085833308.1.
- CTP + H+ + 1,2-dioctadecanoyl-sn-glycerol 3-phosphate → CDP-1,2-dioctadecanoylglycerol + Diphosphate in the cytosol. CDP-diacylglycerol synthetase (n-C18:0) (EC 2.7.7.41), encoded by WP_085832756.1 or WP_085833276.1.
- CDP-1,2-dioctadecanoylglycerol + Glycerol 3-phosphate → CMP + H+ + Phosphatidylglycerophosphate (dioctadecanoyl, n-C18:0) in the cytosol. Phosphatidylglycerol synthase (n-C18:0) (EC 2.7.8.5), encoded by WP_085832514.1 or WP_085832666.1 or WP_085832913.1.
- H2O + Phosphatidylglycerophosphate (dioctadecanoyl, n-C18:0) → Phosphatidylglycerol (dioctadecanoyl, n-C18:0) + Phosphate in the cytosol. Phosphatidylglycerol phosphate phosphatase (n-C18:0) (EC 3.1.3.27), no gene assigned.
- Glycerol 3-phosphate + Cis-octadec-11-enoyl-[acyl-carrier protein] (n-C18:1) → 1-octadec-11-enoyl-sn-glycerol 3-phosphate + Acyl carrier protein in the cytosol. Glycerol-3-phosphate acyltransferase (C18:1) (EC 2.3.1.15), encoded by WP_085833659.1.
- 1-octadec-11-enoyl-sn-glycerol 3-phosphate + Cis-octadec-11-enoyl-[acyl-carrier protein] (n-C18:1) → Acyl carrier protein + 1,2-dioctadec-11-enoyl-sn-glycerol 3-phosphate in the cytosol. 1-octadec-7-enoyl-sn-glycerol 3-phosphate O-acyltransferase (n-C18:1) (EC 2.3.1.51), encoded by WP_085833308.1.
- Glycerol 3-phosphate + NAD+ ⇌ Dihydroxyacetone phosphate + H+ + NADH in the cytosol. Glycerol-3-phosphate dehydrogenase (NAD) (EC 1.1.1.94), encoded by WP_085832324.1 or WP_085834043.1.
- Dihydroxyacetone phosphate + H+ + NADPH → Glycerol 3-phosphate + NADP+ in the cytosol. Glycerol-3-phosphate dehydrogenase (NADP) (EC 1.1.1.94), encoded by WP_085834043.1.
- H2O + 1,2-ditetradecanoyl-sn-glycerol 3-phosphate → 1,2-Diacyl-sn-glycerol (ditetradecanoyl, n-C14:0) + Phosphate in the periplasm. Phosphatidate phosphatase (periplasmic, n-C14:0), no gene assigned.
- H2O + Phosphatidylglycerophosphate (dihexadecanoyl, n-C16:0) → Phosphatidylglycerol (dihexadecanoyl, n-C16:0) + Phosphate in the periplasm. Phosphatidylglycerol phosphate phosphatase (periplasm, n-C16:0) (EC 3.1.3.27), no gene assigned.
- 2 Phosphatidylglycerol (dihexadecanoyl, n-C16:0) ⇌ Cardiolipin (tetrahexadecanoyl, n-C16:0) + Glycerol in the periplasm. Cardiolipin synthase (periplasmic, n-C16:0), no gene assigned.
- Cardiolipin (tetrahexadecanoyl, n-C16:0) + H2O → H+ + 1,2-dihexadecanoyl-sn-glycerol 3-phosphate + Phosphatidylglycerol (dihexadecanoyl, n-C16:0) in the periplasm. Cardiolipin hydrolase (periplasm, n-C16:0), no gene assigned.
- H2O + 1,2-dihexadecanoyl-sn-glycerol 3-phosphate → 1,2-Diacyl-sn-glycerol (dihexadecanoyl, n-C16:0) + Phosphate in the periplasm. Phosphatidate phosphatase (periplasmic, n-C16:0) (EC 3.1.3.4), no gene assigned.
- H2O + Phosphatidylglycerol (dihexadecanoyl, n-C16:0) → 2-Acyl-sn-glycero-3-phosphoglycerol (n-C16:0) + H+ + Hexadecanoate (n-C16:0) in the periplasm. Phospholipase A1 (phosphatidylglycerol, n-C16:0) (periplasm), no gene assigned.
- H2O + Phosphatidylglycerol (dihexadecanoyl, n-C16:0) → 1-Acyl-sn-glycero-3-phosphoglycerol (n-C16:0) + H+ + Hexadecanoate (n-C16:0) in the periplasm. Phospholipase A2 (phosphatidylglycerol, n-C16:0) (periplasm), no gene assigned.
- 1-Acyl-sn-glycero-3-phosphoglycerol (n-C16:0) + H2O → Glycerophosphoglycerol + H+ + Hexadecanoate (n-C16:0) in the periplasm. Lysophospholipase L1 (2-acylglycerophosphoglycerol, n-C16:0) (periplasm), no gene assigned.
- 2 Phosphatidylglycerol (dihexadec-9-enoyl, n-C16:1) ⇌ Cardiolipin (tetrahexadec-9-enoyl, n-C16:1) + Glycerol in the periplasm. Cardiolipin synthase (periplasmic, n-C16:1), no gene assigned.
- Cardiolipin (tetrahexadec-9-enoyl, n-C16:1) + H2O → H+ + 1,2-dihexadec-9-enoyl-sn-glycerol 3-phosphate + Phosphatidylglycerol (dihexadec-9-enoyl, n-C16:1) in the periplasm. Cardiolipin hydrolase (periplasm, n-C16:1), no gene assigned.
- H2O + 1,2-dihexadec-9-enoyl-sn-glycerol 3-phosphate → 1,2-Diacyl-sn-glycerol (dihexadec-9-enoyl, n-C16:1) + Phosphate in the periplasm. Phosphatidate phosphatase (periplasmic, n-C16:1), no gene assigned.
- H2O + Phosphatidylglycerol (dihexadec-9-enoyl, n-C16:1) → 1-Acyl-sn-glycero-3-phosphoglycerol (n-C16:1) + H+ + Hexadecenoate (n-C16:1) in the periplasm. Phospholipase A2 (phosphatidylglycerol, n-C16:1) (periplasm), no gene assigned.
- 1-Acyl-sn-glycero-3-phosphoglycerol (n-C16:1) + H2O → Glycerophosphoglycerol + H+ + Hexadecenoate (n-C16:1) in the periplasm. Lysophospholipase L1 (2-acylglycerophosphoglycerol, n-C16:1) (periplasm), no gene assigned.
- 2 Phosphatidylglycerol (dioctadec-11-enoyl, n-C18:1) ⇌ Cardiolipin (tetraoctadec-11-enoyl, n-C18:1) + Glycerol in the periplasm. Cardiolipin synthase (periplasmic, n-C18:1), no gene assigned.
- Cardiolipin (tetraoctadec-11-enoyl, n-C18:1) + H2O → H+ + 1,2-dioctadec-11-enoyl-sn-glycerol 3-phosphate + Phosphatidylglycerol (dioctadec-11-enoyl, n-C18:1) in the periplasm. Cardiolipin hydrolase (periplasm, n-C18:1), no gene assigned.
- H2O + 1,2-dioctadec-11-enoyl-sn-glycerol 3-phosphate → 1,2-Diacyl-sn-glycerol (dioctadec-11-enoyl, n-C18:1) + Phosphate in the periplasm. Phosphatidate phosphatase (periplasmic, n-C18:1), no gene assigned.
- H2O + Phosphatidylglycerol (dioctadec-11-enoyl, n-C18:1) → 1-Acyl-sn-glycero-3-phosphoglycerol (n-C18:1) + H+ + Octadecenoate (n-C18:1) in the periplasm. Phospholipase A2 (phosphatidylglycerol, n-C18:1) (periplasm), no gene assigned.
- 1-Acyl-sn-glycero-3-phosphoglycerol (n-C18:1) + H2O → Glycerophosphoglycerol + H+ + Octadecenoate (n-C18:1) in the periplasm. Lysophospholipase L1 (2-acylglycerophosphoglycerol, n-C18:1) (periplasm), no gene assigned.
- H2O + Phosphatidylglycerophosphate (dihexadec-9-enoyl, n-C16:1) → Phosphatidylglycerol (dihexadec-9-enoyl, n-C16:1) + Phosphate in the periplasm. Phosphatidylglycerol phosphate phosphatase (periplasm, n-C16:1) (EC 3.1.3.27), no gene assigned.
- H2O + Phosphatidylglycerophosphate (dioctadec-11-enoyl, n-C18:1) → Phosphatidylglycerol (dioctadec-11-enoyl, n-C18:1) + Phosphate in the periplasm. Phosphatidylglycerol phosphate phosphatase (periplasm, n-C18:1) (EC 3.1.3.27), no gene assigned.
- H2O + Phosphatidylethanolamine (didodecanoyl, n-C12:0) → 2-Acyl-sn-glycero-3-phosphoethanolamine (n-C12:0) + Dodecanoate (n-C12:0) + H+ in the periplasm. Phospholipase A1 (phosphatidylethanolamine, n-C12:0) (periplasm), no gene assigned.
- H2O + Phosphatidylethanolamine (ditetradecanoyl, n-C14:0) → 2-Acyl-sn-glycero-3-phosphoethanolamine (n-C14:0) + H+ + Tetradecanoate (n-C14:0) in the periplasm. Phospholipase A1 (phosphatidylethanolamine, n-C14:0) (periplasm), no gene assigned.
- H2O + Phosphatidylethanolamine (ditetradec-7-enoyl, n-C14:1) → 2-Acyl-sn-glycero-3-phosphoethanolamine (n-C14:1) + H+ + Tetradecenoate (n-C14:1) in the periplasm. Phospholipase A1 (phosphatidylethanolamine, n-C14:1) (periplasm), no gene assigned.
- H2O + Phosphatidylethanolamine (dihexadecanoyl, n-C16:0) → 2-Acyl-sn-glycero-3-phosphoethanolamine (n-C16:0) + H+ + Hexadecanoate (n-C16:0) in the periplasm. Phospholipase A1 (phosphatidylethanolamine, n-C16:0) (periplasm) (EC 3.1.1.32), no gene assigned.
- H2O + Phosphatidylethanolamine (dihexadec-9enoyl, n-C16:1) → 2-Acyl-sn-glycero-3-phosphoethanolamine (n-C16:1) + H+ + Hexadecenoate (n-C16:1) in the periplasm. Phospholipase A1 (phosphatidylethanolamine, n-C16:1) (periplasm), no gene assigned.
- H2O + Phosphatidylglycerol (ditetradecanoyl, n-C14:0) → 2-Acyl-sn-glycero-3-phosphoglycerol (n-C14:0) + H+ + Tetradecanoate (n-C14:0) in the periplasm. Phospholipase A1 (phosphatidylglycerol, n-C14:0) (periplasm), no gene assigned.
- H2O + Phosphatidylglycerol (dioctadecanoyl, n-C18:0) → 2-Acyl-sn-glycero-3-phosphoglycerol (n-C18:0) + H+ + Octadecanoate (n-C18:0) in the periplasm. Phospholipase A1 (phosphatidylglycerol, n-C18:0) (periplasm), no gene assigned.
- H2O + Phosphatidylglycerol (ditetradecanoyl, n-C14:0) → 1-Acyl-sn-glycero-3-phosphoglycerol (n-C14:0) + H+ + Tetradecanoate (n-C14:0) in the periplasm. Phospholipase A2 (phosphatidylglycerol, n-C14:0) (periplasm), no gene assigned.
- 1-Acyl-sn-glycero-3-phosphoglycerol (n-C14:0) + H2O → Glycerophosphoglycerol + H+ + Tetradecanoate (n-C14:0) in the periplasm. Lysophospholipase L1 (2-acylglycerophosphoglycerol, n-C14:0) (periplasm), no gene assigned.
- CDP-1,2-didodecanoylglycerol + H2O → CMP + 2 H+ + 1,2-didodecanoyl-sn-glycerol 3-phosphate in the cytosol. CDP-Diacylglycerol pyrophostatase (n-C12:0) (EC 3.6.1.26), no gene assigned.
- CTP + H+ + 1,2-didodecanoyl-sn-glycerol 3-phosphate → CDP-1,2-didodecanoylglycerol + Diphosphate in the cytosol. CDP-diacylglycerol synthetase (n-C12:0) (EC 2.7.7.41), encoded by WP_085832756.1 or WP_085833276.1.

Genes: WP_085833308.1, WP_085833236.1, WP_085832756.1, WP_085833276.1, WP_085833659.1, WP_085832324.1, WP_085834043.1, WP_085832514.1, WP_085832666.1, WP_085832913.1

Subsystem: Glycerophospholipid metabolism